Organism: Pandoraea captiosa. Proteins placed by automatic annotation (unreviewed entries).

Member: 6-carboxytetrahydropterin synthase (EC 4.1.2.50). Genes: PCA31118_01317 (A0A5E4ZR76), PCA31118_01526 (A0A5E4ZUN6)
  7,8-dihydroneopterin 3'-triphosphate + H2O = 6-carboxy-5,6,7,8-tetrahydropterin + triphosphate + acetaldehyde + 2 H(+) [RHEA:27966]
Member: 7-carboxy-7-deazaguanine synthase (EC 4.3.99.3). Genes: queE (PCA31118_01316, A0A5E4ZTG0)
  6-carboxy-5,6,7,8-tetrahydropterin + H(+) = 7-carboxy-7-carbaguanine + NH4(+) [RHEA:27974]
Member: 7-cyano-7-deazaguanine synthase (EC 6.3.4.20). Genes: queC (PCA31118_01315, A0A5E4ZUG4)
  7-carboxy-7-carbaguanine + NH4(+) + 2 ATP = 7-cyano-7-carbaguanine + 2 AMP + 2 diphosphate + 2 H(+) [RHEA:27982]

Pathway: 7-cyano-7-deazaguanine biosynthesis (purine metabolism) in Pandoraea captiosa.
